Organism: Chenopodium quinoa
Source: MapMan bin assignment (MapMan store resource 546)

Genes assigned to this bin (2):
- aur62003247-ra
- aur62027223-ra

MapMan bin: Coenzyme metabolism > iron-sulfur cluster assembly machinery > plastidial SUF system > assembly phase > glutaredoxin maturation factor (GRXS14)
Identifier: 7.11.1.1.3
Parent bin: Coenzyme metabolism > iron-sulfur cluster assembly machinery > plastidial SUF system > assembly phase
